Protein glycosylation in Micrococcus cohnii

Class: Protein modification. Proteins placed by automatic annotation (unreviewed entries).

Other members. Genes: HDA30_000136 (A0A7W7M217)
